Lipoprotein biosynthesis (signal peptide cleavage) in Maridesulfovibrio ferrireducens

Class: Protein modification. Proteins placed by automatic annotation (unreviewed entries).

Other members. Genes: lspA (SAMN05660337_2466, A0A1G9I6F3)
